Organism: Oryza rufipogon

Inferred computationally, by protein orthology, from the curated rice pathway; names of forms and residue numbers follow that pathway's proteins.

Steps, following the curated links (steps without a link are placed after those that make their inputs):

Step 1. Tyrosine aminotransferase
Reaction: L-Tyr + 2OG -> L-Glu + HPP
Compartment: cytosol
Catalyst: aminotransferase / tyrosine aminotransferase, L-tyrosine:2-oxoglutarate transaminase activity (EC 2.6.1.5)
Where:
  L-Tyr = L-tyrosine zwitterion
  2OG = 2-oxoglutarate(2-)
  L-Glu = L-glutamate(1-)
  HPP = 3-(4-hydroxyphenyl)pyruvate
  aminotransferase / tyrosine aminotransferase = any of ORUFI02G13550, ORUFI02G13570, ORUFI11G17870, ORUFI06G14840, ORUFI11G22960
Leads to: step 2

Step 2. Conversion of HPP to HGTA
Reaction: HPP + O2 -> CO2 + HGTA
Compartment: cytosol
Catalyst: ORUFI02G05290, 4-hydroxyphenylpyruvate dioxygenase activity (EC 1.13.11.27)
Where:
  HGTA = homogentisate
Leads to: step 3

Step 3. Homogentisate 1,2-dioxygenase
Reaction: O2 + HGTA -> 4MAA
Compartment: cytosol
Catalyst: ORUFI06G00160, homogentisate 1,2-dioxygenase activity (EC 1.13.11.5)
Where:
  4MAA = 4-maleylacetoacetate
Leads to: step 4

Step 4. Maleylacetoacetate isomerase
Reaction: 4MAA -> 4FAA
Compartment: cytosol
Catalyst: maleylacetoacetate isomerase, maleylacetoacetate isomerase activity (EC 5.2.1.2)
Where:
  4FAA = 4-fumarylacetoacetate(2-)
  maleylacetoacetate isomerase = any of ORUFI12G06970, ORUFI11G08410, ORUFI02G21890
Leads to: step 5

Step 5. Fumarylacetoacetase
Reaction: H2O + 4FAA -> fumarate + ACA
Compartment: mitochondrion
Catalyst: fumarylacetoacetase, fumarylacetoacetase activity (EC 3.7.1.2)
Where:
  fumarate = fumaric acid
  ACA = acetoacetic acid
  fumarylacetoacetase = any of ORUFI03G41420, ORUFI03G22460, ORUFI02G07460

Step 6. Tyrosine aminotransferase
Reaction: L-Tyr [plastid] + 2OG [plastid stroma] -> L-Glu [plastid stroma] + p-hydroxyphenylpyruvate [plastid]
Catalyst: ORUFI01G42160 [plastid], L-tyrosine:2-oxoglutarate transaminase activity (EC 2.6.1.5)
Where:
  p-hydroxyphenylpyruvate = 4-hydroxyphenylpyruvic acid

Genes (14): ORUFI01G42160, ORUFI02G05290, ORUFI02G07460, ORUFI02G13550, ORUFI02G13570, ORUFI02G21890, ORUFI03G22460, ORUFI03G41420, ORUFI06G00160, ORUFI06G14840, ORUFI11G08410, ORUFI11G17870, ORUFI11G22960, ORUFI12G06970

Pathway: tyrosine degradation I
Plant Reactome R-ORU-1119506

Parent pathway: Amino acid catabolism